Organism: Apilactobacillus ozensis DSM 23829 = JCM 17196. Proteins placed by automatic annotation (unreviewed entries).

Sub-pathway: nicotinate D-ribonucleotide from nicotinate
Step 1 of 1: nicotinate phosphoribosyltransferase (EC 6.3.4.21). Genes: FD06_GL001091 (A0A0R2AR01)
  5-phospho-alpha-D-ribose 1-diphosphate + nicotinate + ATP + H2O = nicotinate beta-D-ribonucleotide + ADP + phosphate + diphosphate [RHEA:36163]

Sub-pathway: deamido-NAD(+) from nicotinate D-ribonucleotide
Step 1 of 1: nicotinate-nucleotide adenylyltransferase (EC 2.7.7.18). Genes: nadD (FD06_GL000238, A0A0R2AMM3)
  nicotinate beta-D-ribonucleotide + ATP + H(+) = deamido-NAD(+) + diphosphate [RHEA:22860]

Sub-pathway: NAD(+) from deamido-NAD(+) (ammonia route)
Step 1 of 1: NAD(+) synthase (EC 6.3.1.5). Genes: nadE (FD06_GL001092, A0A0R2AQG0)
  deamido-NAD(+) + NH4(+) + ATP = AMP + diphosphate + NAD(+) + H(+) [RHEA:21188]

Pathway: NAD(+) biosynthesis (cofactor biosynthesis) in Apilactobacillus ozensis DSM 23829 = JCM 17196.
